microRNA family: miR-101-3p.1 (seed ACAGUAC)
Species: Mus musculus
Database: TargetScanHuman 8.0
Description: Members: mmu-miR-101a-3p.1 UACAGUACUGUGAUAACUGAA
Method: default predictions from seed matches in 3' UTRs; a lower score predicts stronger repression; sites lie in this species' sequence aligned to the human 3' UTR, and genes are matched by the human symbol

Cumulative weighted context++ score -0.4 or lower (84):
- Piezo1 (piezo-type mechanosensitive ion channel component 1)
- Ube2d1 (ubiquitin-conjugating enzyme E2D 1)
- Bicra (BRD4 interacting chromatin remodeling complex associated protein)
- Qki (quaking, KH domain containing RNA binding)
- Nyap2 (neuronal tyrosine-phophorylated phosphoinositide 3-kinase adaptor 2)
- Zfp385b (zinc finger protein 385B)
- Naca (nascent polypeptide-associated complex alpha polypeptide)
- Ankrd11 (ankyrin repeat domain 11)
- Cav3 (caveolin 3)
- Zfp804a (zinc finger protein 804A)
- Kcnh7 (potassium voltage-gated channel, subfamily H (eag-related), member 7)
- Sinhcaf (SIN3-HDAC complex associated factor)
- Ipo8 (importin 8)
- AC068987.1
- Stau2 (staufen double-stranded RNA binding protein 2)
- Phlda1 (pleckstrin homology like domain, family A, member 1)
- Eya1 (EYA transcriptional coactivator and phosphatase 1)
- Dcbld2 (discoidin, CUB and LCCL domain containing 2)
- Ddit4 (DNA-damage-inducible transcript 4)
- Rock2 (Rho-associated coiled-coil containing protein kinase 2)
- Nek7 (NIMA (never in mitosis gene a)-related expressed kinase 7)
- Zfp207 (zinc finger protein 207)
- Mycn (Mycn proto-oncogene, bHLH transcription factor)
- Cers2 (ceramide synthase 2)
- Gja1 (gap junction protein, alpha 1)
- Pcgf5 (polycomb group ring finger 5)
- Rap1b (RAS related protein 1b)
- Adamts17 (ADAM metallopeptidase with thrombospondin type 1 motif 17)
- Aspn (asporin)
- Exoc5 (exocyst complex component 5)
- Sult4a1 (sulfotransferase family 4A, member 1)
- Morn4 (MORN repeat containing 4)
- Stc1 (stanniocalcin 1)
- Htra3 (HtrA serine peptidase 3)
- C3orf58
- Sub1 (SUB1 homolog, transcriptional regulator)
- Pip5k1c (phosphatidylinositol-4-phosphate 5-kinase, type 1 gamma)
- Tet2 (tet methylcytosine dioxygenase 2)
- Slc39a10 (solute carrier family 39 (zinc transporter), member 10)
- Cdk8 (cyclin dependent kinase 8)
- Neurod1 (neurogenic differentiation 1)
- Ppfia1 (protein tyrosine phosphatase, receptor type, f polypeptide (PTPRF), interacting protein (liprin), alpha 1)
- HSPE1-MOB4
- Ezh2 (enhancer of zeste 2 polycomb repressive complex 2 subunit)
- Rab1a (RAB1A, member RAS oncogene family)
- Cpeb3 (cytoplasmic polyadenylation element binding protein 3)
- Abhd17c (abhydrolase domain containing 17C)
- Aebp2 (AE binding protein 2)
- Nudt11 (nudix hydrolase 11)
- Metap1 (methionyl aminopeptidase 1)
- Col10a1 (collagen, type X, alpha 1)
- Ikzf4 (IKAROS family zinc finger 4)
- Mob4 (MOB family member 4, phocein)
- Gpr85 (G protein-coupled receptor 85)
- Lcor (ligand dependent nuclear receptor corepressor)
- Cdyl (chromodomain protein, Y chromosome-like)
- Ndfip1 (Nedd4 family interacting protein 1)
- Abhd17b (abhydrolase domain containing 17B)
- Nlk (nemo like kinase)
- Zbtb34 (zinc finger and BTB domain containing 34)
- Begain (brain-enriched guanylate kinase-associated)
- Npnt (nephronectin)
- Adrb1 (adrenergic receptor, beta 1)
- Fzd4 (frizzled class receptor 4)
- Xkr6 (XK related 6)
- Desi2 (desumoylating isopeptidase 2)
- Fam222b (family with sequence similarity 222, member B)
- Ranbp9 (RAN binding protein 9)
- Fos (Fos proto-oncogene, AP-1 transcription factor subunit)
- USP6
- Tmem161b (transmembrane protein 161B)
- Flrt3 (fibronectin leucine rich transmembrane protein 3)
- Ankrd17 (ankyrin repeat domain 17)
- Dusp1 (dual specificity phosphatase 1)
- Ap3s1 (adaptor-related protein complex 3, sigma 1 subunit)
- Cacnb2 (calcium channel, voltage-dependent, beta 2 subunit)
- Cdk5r1 (cyclin dependent kinase 5, regulatory subunit 1)
- Scn8a (sodium channel, voltage-gated, type VIII, alpha)
- Atxn1 (ataxin 1)
- Kbtbd8 (kelch repeat and BTB (POZ) domain containing 8)
- Mbnl1 (muscleblind like splicing regulator 1)
- App (amyloid beta precursor protein)
- Sgk1 (serum/glucocorticoid regulated kinase 1)
- Flrt2 (fibronectin leucine rich transmembrane protein 2)

Score from -0.4 to -0.2 (197):
Uhmk1 Slc1a1 Adamtsl3 Myrip Efna5 Zfp654 Bcas3 Prkce Esco1 Prpf4b Lmnb1 Tmem65 Ranbp1 Tlk2 Glra2 Trim63 Prkaa1 Socs5 Sox9 Mtx3 Atp1b1 Tnks2 Nova1 Fzd6 Pank3
Hdgfl3 Zeb1 Trpv3 Kcnb2 Zc3h4 Nat8l Srpk2 Rasd2 Eln Lratd2 Dyrk1a Smarca1 Btbd3 Ero1a Thrb AC012215.1 Edem3 Fam222a Junb Zswim6 Zbtb7c Bend4 Zswim5 Pals1 Mbnl3
Bcl9 Gpd1l Cxadr Anxa2 Rev3l Lhx9 RP11-766F14.2 Phf20l1 Slc19a2 Dag1 Tspan3 Hivep3 Uchl3 Map3k8 Asap1 Syncrip Rab15 Rps6ka6 Syngap1 Dot1l Pacrg Pik3c2b Rrm1 Otud3 Cpeb2
Shisa6 Trib1 Fgfr3 Gcc2 Klf7 Atxn1l Zfand3 Tsc22d1 Adamts10 Six4 Rbbp7 Stag2 Bdp1 Stim2 Grid2 Kif5b Igip Purb Abcc5 Lrrfip2 Ubr7 Pcdh18 Dcun1d3 Usp47 Mtmr2
Rab39b Usp38 Tmem68 Arhgef3 Ppfia4 Fa2h C19orf73 Kcna1 Ebf2 Gmps Cxxc4 Kif2a Ric1 Mettl8 Rac1 Zfp618 Dlgap3 Abtb2 Ptch1 Prkg1 Chrm3 Mtss2 Fbxw11 Rin2 Zfp746
Has2 Agfg1 Lrch1 Ranbp6 Pcdh8 Robo2 Gnb1 Ankzf1 Acvr2b Dip2b Nr6a1 Ajap1 Mrtfb Cdh5 Smap1 Rbbp6 Kcnn3 Pura Ctcf Tmem178b Plxna2 Ptgs2 Tshz3 Cblb Plcg1
Cdh8 Togaram1 Tnpo1 Atosa Glcci1 Ipo5 Bcl2l11 Rhoq Rnf38 Gpr27 Lrrc4 Ccnj Iffo2 Mmp15 Dstyk Heg1 Tap1 Mtcl1 Sltm Rab30 Mxd1 Sh2b3 Stk25 Tulp4 Clcn3
Ino80d Plcb1 Dcaf7 Prox1 Cebpa Rfx3 Tgfbr1 Sgip1 Rhot1 Rxrb Zcchc2 Klf6 Cbfa2t2 Ttbk2 Kat7 Sel1l Cntn5 Tal1 Derl2 Lrrn1 Cldn11 Gse1

Score weaker than -0.2, or not scored (439):
Abca1, Abi2, Acvr1c, Adcy6, Afap1, Afdn, Ago3, Akt3, AL162407.1, Aldh1a3, Ammecr1, Angptl2, Ankrd12, Ankrd52, Anks1, Antxr2, Apba2, Aplp2, Appbp2, Arhgap26, Arid1a, Arid2, Arid4b, Arid5b, Arrdc3,
Arsj, Ash1l, Asic1, Atad2b, Atf7ip, Atp1b2, Atp2b2, Atp8a1, Atrx, Bach2, Baz2a, Baz2b, Bbc3, Bbx, Bean1, Bicd2, Bloc1s5, Bnc2, Brd4, Brpf1, Brsk2, Bzw1, C11orf30, C11orf87, C16orf72,
C1orf52, C20orf112, C4orf29, C6orf62, Cadm1, Camsap2, Castor2, Ccdc85a, Ccng2, Ccnt1, Ccnt2, Cd226, Cdc42ep3, Cdh11, Cdh6, Celf2, Cep350, Chd2, Chic2, Cilk1, Clk4, Cmip, Cox7c, Cpeb1, Cpm,
Creb1, Crebrf, Crebzf, Ctbp2, Ctdspl2, Cttnbp2, Cul4b, CXorf23, Cxxc5, Dact1, Dact3, Ddx3x, Dgcr2, Dip2c, Dlc1, Dlg5, Dmd, Dmxl2, Dnajc2, Dnmt3a, Dock3, Dr1, Drp2, Dusp16, Dyrk2,
Ebf1, Ece1, Eed, Efnb2, Ehmt1, Eif4g2, Eif5a2, Elf5, Elfn2, Emc7, Emp1, Emp2, Enah, Epb41l1, Epc1, Epn2, Erbb4, Erbin, Erp44, Ets1, Etv1, Etv5, Fam168a, Fam199x, Fam217b,
Fam53b, Fam76b, Fam78a, Fat4, Fbn2, Fbxl3, Fbxw7, Fem1c, Fign, Filip1l, Fmr1, Fndc3a, Frs2, Fryl, G3bp2, Gab1, Gabrb2, Gata3, Gclc, Get4, Gnai3, Golga4, Grin2a, Gsk3b, Hapln1,
Hdac9, Herpud1, Hey2, Hgf, Hipk3, Hnrnpa0, Hnrnpab, Hnrnpf, Hnrnpu, Hoxd4, Hycc2, Id4, Idh2, Igfbp5, Ikzf2, Itga8, Jakmip2, Jdp2, Jmy, Jph1, Kat6b, Kbtbd2, Kcnd2, Kdm3a, Kdm5a,
Kdm6a, Kdm6b, Kdm7a, Khdrbs2, KIAA1244, Kitl, Klf12, Klf3, Klf8, Kpna1, Kpna3, Lancl3, Ldlrad4, Lhx1, Lifr, Lmo3, Lmtk2, Lonrf1, Lratd1, Lrig2, Lrp2, Lrrc39, Lrrc40, Mafk, Magi1,
Magi2, Maml3, Map3k4, Map3k9, Map7d1, Mapk1, Mapk6, Marchf3, Marchf7, Mark1, Mbnl2, Mbtps2, Mcf2l, Mcidas, Mdm4, Mecp2, Med13, Med14, Mef2a, Mef2d, Megf9, Meis2, Mepce, Met, Mex3b,
Mgat5, Mgrn1, Mitf, Mlec, Mrgbp, Msi1, Msx1, Myb, Mycl, Myo1e, Myo9a, N4bp1, Naa30, Nacc1, Nacc2, Nanos1, Nav3, Ncoa6, Ndrg4, Negr1, Nfib, Nhlrc2, Nid2, Nkrf, Nog,
Nptx1, Nr1d2, Nr2f2, Nr5a2, Nrk, Nsd1, Nufip2, Nup37, Ogt, Onecut2, Osbpl1a, Otud4, Pacrgl, Pafah1b1, Pakap, Pank1, Panx2, Papolg, Pappa, Pappa2, Pax5, Pax9, Pbx3, Pcdh10, Pcdh7,
Pcsk5, Pde4a, Pde4d, Pde7a, Pds5b, Phf3, Phf6, Phldb2, Pik3c2a, Pikfyve, Pip4p2, Pknox1, Plekhg1, Pnisr, Pnrc1, Pogz, Pou2f1, Ppargc1b, Ppp1r13b, Ppp1r16b, Ppp2ca, Ppp2r2a, Ppp2r5e, Pptc7, Prickle1,
Prrc2c, Psd2, Psd3, Ptpn5, Ptpn9, Ptprj, Pum2, Pygo1, Rab5a, Ralgps1, Rap1a, Rap2b, Rap2c, Rasa1, Rbm25, Rgma, Rimbp2, Rnf111, Rnf139, Rnf44, Rora, Rps6ka5, Rreb1, Rspo2, Runx1,
Sall1, Sap30l, Scamp1, Scn1a, Scn2a, Sestd1, Setd5, Sgpl1, Sh3pxd2a, Shank2, Sik2, Slc20a2, Slc23a2, Slc36a4, Slc4a4, Smarca4, Smarcd1, Smoc1, Snn, Socs2, Socs7, Sorcs3, Sorl1, Sox1, Sox11,
Sox6, Spata2, Spop, Spred1, Srsf10, Ssh1, Ssx2ip, St18, Stat6, Stk4, Stmn1, Strn, Strn3, Stx7, Sumo3, Tab2, Tanc1, Tanc2, Tbc1d14, Tcf4, Tead3, Tenm3, Terf2, Tet3, Tfap4,
Tgfbr3, Tgif1, Tgif2, Thap1, Tia1, Tm9sf3, Tmem135, Tmem170b, Tnrc18, Tnrc6a, Tnrc6b, Top1, Tppp, Trappc8, Trim44, Trio, Trp53inp1, Trp53inp2, Trpc4, Tshz2, Tspan12, Tspan5, Ttn, Uba2, Ube2a,
Ube2d2a, Ube2d3, Ube2q1, Ubn2, Ubr3, Uck2, Unc5d, Unc79, Usp46, Uty, Vcan, Vkorc1l1, Vldlr, Vti1a, Wdr82, Wee1, Xpr1, Xrra1, Xylt1, Ylpm1, Zbtb18, Zbtb20, Zbtb7a, Zc3h11a, Zc3h12c,
Zdhhc21, Zeb2, Zfand4, Zfhx3, Zfhx4, Zfp148, Zfp24, Zfp36l2, Zfp638, Zfp704, Zfp827, Zmat3, ZNF469, Znrf2
